Organism: Musa acuminata
Source: MapMan bin assignment (PLAZA 5.0)

Genes assigned to this bin (7):
Ma07_g00940, Ma06_g06470, Ma04_g38440, Ma04_g28570, Ma07_g08730, Ma05_g03620, Ma05_g02170

MapMan bin: Multi-process regulation > RAM (Regulation of Ace2 and Morphogenesis) signalling > protein kinase component (NDR)
Identifier: 27.12.1
Parent bin: Multi-process regulation > RAM (Regulation of Ace2 and Morphogenesis) signalling
